Pathway: Ribosome - Neisseria bacilliformis
KEGG pathway nbc03010
Organism: Neisseria bacilliformis (Prokaryotes > Bacteria > Betaproteobacteria > Neisseria)
Projected from a reference pathway through KEGG orthologs, so not all of it need apply to this organism.
Class: Genetic Information Processing > Translation

## Genes
H3L91_00965: 16S ribosomal RNA [K01977]
H3L91_04315: 16S ribosomal RNA [K01977]
H3L91_04910: 16S ribosomal RNA [K01977]
H3L91_10995: 16S ribosomal RNA [K01977]
H3L91_00980: 23S ribosomal RNA [K01980]
H3L91_04330: 23S ribosomal RNA [K01980]
H3L91_04925: 23S ribosomal RNA [K01980]
H3L91_10980: 23S ribosomal RNA [K01980]
rrf (H3L91_00985): 5S ribosomal RNA [K01985]
rrf (H3L91_04335): 5S ribosomal RNA [K01985]
rrf (H3L91_04930): 5S ribosomal RNA [K01985]
rrf (H3L91_10975): 5S ribosomal RNA [K01985]
rpsA (H3L91_09115): 30S ribosomal protein S1 [K02945]
rpsB (H3L91_01620): 30S ribosomal protein S2 [K02967]
rpsC (H3L91_01875): 30S ribosomal protein S3 [K02982]
rpsD (H3L91_01970): 30S ribosomal protein S4 [K02986]
rpsE (H3L91_01930): 30S ribosomal protein S5 [K02988]
rpsF (H3L91_05080): 30S ribosomal protein S6 [K02990]
rpsG (H3L91_02630): 30S ribosomal protein S7 [K02992]
rpsH (H3L91_01915): 30S ribosomal protein S8 [K02994]
rpsI (H3L91_09890): 30S ribosomal protein S9 [K02996]
rpsJ (H3L91_02645): 30S ribosomal protein S10 [K02946]
rpsK (H3L91_01965): 30S ribosomal protein S11 [K02948]
rpsL (H3L91_02625): 30S ribosomal protein S12 [K02950]
rpsM (H3L91_01960): 30S ribosomal protein S13 [K02952]
rpsN (H3L91_01910): 30S ribosomal protein S14 [K02954]
rpsO (H3L91_07105): 30S ribosomal protein S15 [K02956]
rpsP (H3L91_10555): 30S ribosomal protein S16 [K02959]
rpsQ (H3L91_01890): 30S ribosomal protein S17 [K02961]
H3L91_05070: 30S ribosomal protein S18 [K02963]
rpsS (H3L91_01865): 30S ribosomal protein S19 [K02965]
rpsT (H3L91_10285): 30S ribosomal protein S20 [K02968]
H3L91_04015: 30S ribosomal protein S21 [K02970]
rplA (H3L91_02330): 50S ribosomal protein L1 [K02863]
rplB (H3L91_01860): 50S ribosomal protein L2 [K02886]
rplC (H3L91_01845): 50S ribosomal protein L3 [K02906]
rplD (H3L91_01850): 50S ribosomal protein L4 [K02926]
rplE (H3L91_01905): 50S ribosomal protein L5 [K02931]
rplF (H3L91_01920): 50S ribosomal protein L6 [K02933]
H3L91_05065: 50S ribosomal protein L9 [K02939]
rplJ (H3L91_02335): 50S ribosomal protein L10 [K02864]
rplK (H3L91_02325): 50S ribosomal protein L11 [K02867]
rplL (H3L91_02340): 50S ribosomal protein L7/L12 [K02935]
rplM (H3L91_09895): 50S ribosomal protein L13 [K02871]
rplN (H3L91_01895): 50S ribosomal protein L14 [K02874]
rplO (H3L91_01940): 50S ribosomal protein L15 [K02876]
rplP (H3L91_01880): 50S ribosomal protein L16 [K02878]
rplQ (H3L91_01980): 50S ribosomal protein L17 [K02879]
rplR (H3L91_01925): 50S ribosomal protein L18 [K02881]
rplS (H3L91_10540): 50S ribosomal protein L19 [K02884]
rplT (H3L91_12030): 50S ribosomal protein L20 [K02887]
rplU (H3L91_01635): 50S ribosomal protein L21 [K02888]
rplV (H3L91_01870): 50S ribosomal protein L22 [K02890]
rplW (H3L91_01855): 50S ribosomal protein L23 [K02892]
rplX (H3L91_01900): 50S ribosomal protein L24 [K02895]
H3L91_04855: 50S ribosomal protein L25/general stress protein Ctc [K02897]
rpmA (H3L91_01630): 50S ribosomal protein L27 [K02899]
rpmB (H3L91_10415): 50S ribosomal protein L28 [K02902]
rpmC (H3L91_01885): 50S ribosomal protein L29 [K02904]
rpmD (H3L91_01935): 50S ribosomal protein L30 [K02907]
H3L91_06025: type B 50S ribosomal protein L31 [K02909]
rpmE (H3L91_10395): 50S ribosomal protein L31 [K02909]
rpmF (H3L91_11850): 50S ribosomal protein L32 [K02911]
rpmG (H3L91_10410): 50S ribosomal protein L33 [K02913]
rpmH (H3L91_12150): 50S ribosomal protein L34 [K02914]
rpmI (H3L91_12035): 50S ribosomal protein L35 [K02916]
rpmJ (H3L91_01955): 50S ribosomal protein L36 [K02919]
rpmJ (H3L91_06020): 50S ribosomal protein L36 [K02919]
